Pathway: Bacterial secretion system - Rahnella sikkimica
KEGG pathway rox03070
Organism: Rahnella sikkimica (Prokaryotes > Bacteria > Enterobacteria > Rahnella)
Derived from the reference map by orthology, which does not show that the pathway is active here.
Class: Environmental Information Processing > Membrane transport

Genes
  BV494_20020: outer membrane channel protein TolC [K12340]
  BV494_15070: hypothetical protein [K02464; EC 3.4.23.43, 2.1.1.-]
  BV494_12005: protein-export membrane protein SecD [K03072]
  BV494_12000: protein-export membrane protein SecF [K03074]
  BV494_18325: preprotein translocase subunit SecE [K03073]
  BV494_14340: preprotein translocase subunit SecG [K03075]
  BV494_14960: preprotein translocase subunit SecY [K03076]
  BV494_12010: preprotein translocase subunit YajC [K03210]
  BV494_16685: membrane protein insertase YidC [K03217]
  BV494_13395: preprotein translocase subunit SecA [K03070; EC 7.4.2.8]
  BV494_13400: SecA regulator SecM [K13301]
  BV494_17970: signal recognition particle-docking protein FtsY [K03110]
  BV494_17340: protein-export chaperone SecB [K03071]
  BV494_20370: signal recognition particle protein [K03106; EC 3.6.5.4]
  BV494_18190: Sec-independent protein translocase TatA [K03116]
  BV494_18195: twin arginine-targeting protein translocase TatB [K03117]
  BV494_18200: twin arginine-targeting protein translocase TatC [K03118]
  tatE (BV494_11210): Sec-independent protein translocase TatE [K03425]
  BV494_05515: type IV secretion protein Rhs [K11904]
  BV494_10610: type IV secretion protein Rhs [K11904]
  BV494_19490: type IV secretion protein Rhs [K11904]
  BV494_20125: type IV secretion protein Rhs [K11904]
  BV494_21545: type IV secretion protein Rhs [K11904]
  BV494_21565: type IV secretion protein Rhs [K11904]
  BV494_21625: type IV secretion protein Rhs [K11904]
  BV494_21910: hypothetical protein [K11904]
  BV494_22815: hypothetical protein [K11904]
  BV494_02190: Hcp family T6SS protein CtsH1 [K11903]
  BV494_12500: Hcp family T6SS protein CtsH1 [K11903]
  BV494_19485: hypothetical protein [K11903]
  BV494_20920: Hcp family T6SS protein CtsH1 [K11903]
  BV494_21645: Hcp family T6SS protein CtsH1 [K11903]
  BV494_19450: type VI secretion system-associated lipoprotein [K11906]
  BV494_05485: hypothetical protein [K11891]
  BV494_19420: type VI secretion protein IcmF [K11891]
  BV494_21575: type VI secretion protein VasK [K11891]
  BV494_19440: hypothetical protein [K11892]
  BV494_21655: type VI secretion system protein ImpK [K11892]
  BV494_19435: ClpV1 family T6SS ATPase [K11907]
  BV494_21640: ClpV1 family T6SS ATPase [K11907]
